KBase model GCF_000013705.1: Reactions with no subsystem (part 2 of 2)
Organism: Methylobacillus flagellatus KT
200 reactions and 187 genes.

- NADPH + H+ + 13-methyl-3-oxo-tetra-decanoyl-ACP ⇌ NADP + 13-methyl-3-hydroxy-tetra-decanoyl-ACP in the cytosol. 13-methyl-3-oxo-tetra-decanoyl-ACP:NADP+ oxidoreductase (EC 1.1.1.0), encoded by MFLA_RS07715 and MFLA_RS09125.
- 13-methyl-3-hydroxy-tetra-decanoyl-ACP → H2O + 13-methyl-trans-tetra-dec-2-enoyl-ACP in the cytosol. 13-methyl-3-hydroxy-tetra-decanoyl-ACP hydro-lyase (EC 4.2.1.0), no gene assigned.
- NADH + H+ + 13-methyl-trans-tetra-dec-2-enoyl-ACP → NAD + 13-methyl-tetra-decanoyl-ACP in the cytosol. 13-methyl-trans-tetra-dec-2-enoyl-ACP:NAD+ oxidoreductase (A-specific) (EC 1.3.1.0), no gene assigned.
- Malonyl-acyl-carrierprotein- + 13-methyl-tetra-decanoyl-ACP → CO2 + ACP + 15-methyl-3-oxo-hexa-decanoyl-ACP in the cytosol. 13-methyl-tetra-decanoyl-ACP:malonyl-[acyl-carrier-protein] C-acyltransferase (decarboxylating) (EC 2.3.1.0), encoded by MFLA_RS07705 and MFLA_RS07725 and MFLA_RS13455.
- NADPH + H+ + 15-methyl-3-oxo-hexa-decanoyl-ACP ⇌ NADP + 15-methyl-3-hydroxy-hexa-decanoyl-ACP in the cytosol. 15-methyl-3-oxo-hexa-decanoyl-ACP:NADP+ oxidoreductase (EC 1.1.1.0), encoded by MFLA_RS07715 and MFLA_RS09125.
- 15-methyl-3-hydroxy-hexa-decanoyl-ACP → H2O + 15-methyl-trans-hexa-dec-2-enoyl-ACP in the cytosol. 15-methyl-3-hydroxy-hexa-decanoyl-ACP hydro-lyase (EC 4.2.1.0), no gene assigned.
- NADH + H+ + 15-methyl-trans-hexa-dec-2-enoyl-ACP → NAD + 15-methyl-hexa-decanoyl-ACP in the cytosol. 15-methyl-trans-hexa-dec-2-enoyl-ACP:NAD+ oxidoreductase (A-specific) (EC 1.3.1.0), no gene assigned.
- NADPH + H+ + 4-methyl-3-oxo-pentanoyl-ACP ⇌ NADP + 4-methyl-3-hydroxy-pentanoyl-ACP in the cytosol. 4-methyl-3-oxo-pentanoyl-ACP:NADP+ oxidoreductase (EC 1.1.1.0), encoded by MFLA_RS07715 and MFLA_RS09125.
- NADPH + H+ + 4-methyl-3-oxo-hexanoyl-ACP ⇌ NADP + 4-methyl-3-hydroxy-hexanoyl-ACP in the cytosol. 4-methyl-3-oxo-hexanoyl-ACP:NADP+ oxidoreductase (EC 1.1.1.0), encoded by MFLA_RS07715 and MFLA_RS09125.
- 4-methyl-3-hydroxy-hexanoyl-ACP → H2O + 4-methyl-trans-hex-2-enoyl-ACP in the cytosol. 4-methyl-3-hydroxy-hexanoyl-ACP hydro-lyase (EC 4.2.1.0), no gene assigned.
- NADH + H+ + 4-methyl-trans-hex-2-enoyl-ACP → NAD + 4-methyl-hexanoyl-ACP in the cytosol. 4-methyl-trans-hex-2-enoyl-ACP:NAD+ oxidoreductase (A-specific) (EC 1.3.1.0), no gene assigned.
- Malonyl-acyl-carrierprotein- + 4-methyl-hexanoyl-ACP → CO2 + ACP + 6-methyl-3-oxo-octanoyl-ACP in the cytosol. 4-methyl-hexanoyl-ACP:malonyl-[acyl-carrier-protein] C-acyltransferase (decarboxylating) (EC 2.3.1.0), encoded by MFLA_RS07725 and MFLA_RS13455 and MFLA_RS07705.
- NADPH + H+ + 6-methyl-3-oxo-octanoyl-ACP ⇌ NADP + 6-methyl-3-hydroxy-octanoyl-ACP in the cytosol. 6-methyl-3-oxo-octanoyl-ACP:NADP+ oxidoreductase (EC 1.1.1.0), encoded by MFLA_RS07715 and MFLA_RS09125.
- 6-methyl-3-hydroxy-octanoyl-ACP → H2O + 6-methyl-trans-oct-2-enoyl-ACP in the cytosol. 6-methyl-3-hydroxy-octanoyl-ACP hydro-lyase (EC 4.2.1.0), no gene assigned.
- NADH + H+ + 6-methyl-trans-oct-2-enoyl-ACP → NAD + 6-methyl-octanoyl-ACP in the cytosol. 6-methyl-trans-oct-2-enoyl-ACP:NAD+ oxidoreductase (A-specific) (EC 1.3.1.0), no gene assigned.
- Malonyl-acyl-carrierprotein- + 6-methyl-octanoyl-ACP → CO2 + ACP + 8-methyl-3-oxo-decanoyl-ACP in the cytosol. 6-methyl-octanoyl-ACP:malonyl-[acyl-carrier-protein] C-acyltransferase (decarboxylating) (EC 2.3.1.0), encoded by MFLA_RS07705 and MFLA_RS07725 and MFLA_RS13455.
- NADPH + H+ + 8-methyl-3-oxo-decanoyl-ACP ⇌ NADP + 8-methyl-3-hydroxy-decanoyl-ACP in the cytosol. 8-methyl-3-oxo-decanoyl-ACP:NADP+ oxidoreductase (EC 1.1.1.0), encoded by MFLA_RS07715 and MFLA_RS09125.
- 8-methyl-3-hydroxy-decanoyl-ACP → H2O + 8-methyl-trans-dec-2-enoyl-ACP in the cytosol. 8-methyl-3-hydroxy-decanoyl-ACP hydro-lyase (EC 4.2.1.0), no gene assigned.
- NADH + H+ + 8-methyl-trans-dec-2-enoyl-ACP → NAD + 8-methyl-decanoyl-ACP in the cytosol. 8-methyl-trans-dec-2-enoyl-ACP:NAD+ oxidoreductase (A-specific) (EC 1.3.1.0), no gene assigned.
- Malonyl-acyl-carrierprotein- + 8-methyl-decanoyl-ACP → CO2 + ACP + 10-methyl-3-oxo-dodecanoyl-ACP in the cytosol. 8-methyl-decanoyl-ACP:malonyl-[acyl-carrier-protein] C-acyltransferase (decarboxylating) (EC 2.3.1.0), encoded by MFLA_RS07705 and MFLA_RS07725 and MFLA_RS13455.
- NADPH + H+ + 10-methyl-3-oxo-dodecanoyl-ACP ⇌ NADP + 10-methyl-3-hydroxy-dodecanoyl-ACP in the cytosol. 10-methyl-3-oxo-dodecanoyl-ACP:NADP+ oxidoreductase (EC 1.1.1.0), encoded by MFLA_RS07715 and MFLA_RS09125.
- 10-methyl-3-hydroxy-dodecanoyl-ACP → H2O + 10-methyl-trans-dodec-2-enoyl-ACP in the cytosol. 10-methyl-3-hydroxy-dodecanoyl-ACP hydro-lyase (EC 4.2.1.0), no gene assigned.
- NADH + H+ + 10-methyl-trans-dodec-2-enoyl-ACP → NAD + 10-methyl-dodecanoyl-ACP in the cytosol. 10-methyl-trans-dodec-2-enoyl-ACP:NAD+ oxidoreductase (A-specific) (EC 1.3.1.0), no gene assigned.
- Malonyl-acyl-carrierprotein- + 10-methyl-dodecanoyl-ACP → CO2 + ACP + 12-methyl-3-oxo-tetra-decanoyl-ACP in the cytosol. 10-methyl-dodecanoyl-ACP:malonyl-[acyl-carrier-protein] C-acyltransferase (decarboxylating) (EC 2.3.1.0), encoded by MFLA_RS07705 and MFLA_RS07725 and MFLA_RS13455.
- NADPH + H+ + 12-methyl-3-oxo-tetra-decanoyl-ACP ⇌ NADP + 12-methyl-3-hydroxy-tetra-decanoyl-ACP in the cytosol. 12-methyl-3-oxo-tetra-decanoyl-ACP:NADP+ oxidoreductase (EC 1.1.1.0), encoded by MFLA_RS07715 and MFLA_RS09125.
- 12-methyl-3-hydroxy-tetra-decanoyl-ACP → H2O + 12-methyl-trans-tetra-dec-2-enoyl-ACP in the cytosol. 12-methyl-3-hydroxy-tetra-decanoyl-ACP hydro-lyase (EC 4.2.1.0), no gene assigned.
- NADH + H+ + 12-methyl-trans-tetra-dec-2-enoyl-ACP → NAD + 12-methyl-tetra-decanoyl-ACP in the cytosol. 12-methyl-trans-tetra-dec-2-enoyl-ACP:NAD+ oxidoreductase (A-specific) (EC 1.3.1.0), no gene assigned.
- Malonyl-acyl-carrierprotein- + 12-methyl-tetra-decanoyl-ACP → CO2 + ACP + 14-methyl-3-oxo-hexa-decanoyl-ACP in the cytosol. 12-methyl-tetra-decanoyl-ACP:malonyl-[acyl-carrier-protein] C-acyltransferase (decarboxylating) (EC 2.3.1.0), encoded by MFLA_RS07725 and MFLA_RS13455 and MFLA_RS07705.
- NADPH + H+ + 14-methyl-3-oxo-hexa-decanoyl-ACP ⇌ NADP + 14-methyl-3-hydroxy-hexa-decanoyl-ACP in the cytosol. 14-methyl-3-oxo-hexa-decanoyl-ACP:NADP+ oxidoreductase (EC 1.1.1.0), encoded by MFLA_RS07715 and MFLA_RS09125.
- 14-methyl-3-hydroxy-hexa-decanoyl-ACP → H2O + 14-methyl-trans-hexa-dec-2-enoyl-ACP in the cytosol. 14-methyl-3-hydroxy-hexa-decanoyl-ACP hydro-lyase (EC 4.2.1.0), no gene assigned.
- NADH + H+ + 14-methyl-trans-hexa-dec-2-enoyl-ACP → NAD + 14-methyl-hexa-decanoyl-ACP in the cytosol. 14-methyl-trans-hexa-dec-2-enoyl-ACP:NAD+ oxidoreductase (A-specific) (EC 1.3.1.0), no gene assigned.
- → DNA replication in the cytosol. DNA replication, encoded by MFLA_RS11870 and MFLA_RS00005 and MFLA_RS07180 and MFLA_RS01170 and MFLA_RS07170 and MFLA_RS07685 and MFLA_RS08645 and MFLA_RS05955 and MFLA_RS01870 and MFLA_RS11035 and MFLA_RS13615 and MFLA_RS00015 and MFLA_RS09580 and MFLA_RS08060 and MFLA_RS00010 and MFLA_RS06380 and MFLA_RS09575 and MFLA_RS12375.
- Isopentenyldiphosphate + all-trans-Heptaprenyl diphosphate → PPi + H+ + Farnesylfarnesylgeraniol in the cytosol. rxn12008 (EC 2.5.1.-), encoded by MFLA_RS11350.
- H2O + gly-asp-L ⇌ Glycine + L-Aspartate in the cytosol. aminopeptidase (EC 3.4.13.18), encoded by (MFLA_RS07845 and MFLA_RS00565) or MFLA_RS01145 or MFLA_RS06335.
- H2O + Gly-Phe ⇌ Glycine + L-Phenylalanine in the cytosol. Gly-Phe aminopeptidase (EC 3.4.11.2), encoded by (MFLA_RS07845 and MFLA_RS00565) or MFLA_RS01145 or MFLA_RS06335.
- H2O + L-alanylglycine ⇌ Glycine + L-Alanine in the cytosol. aminopeptidase (EC 3.4.13.18), encoded by (MFLA_RS07845 and MFLA_RS00565) or MFLA_RS01145 or MFLA_RS06335.
- H2O + Gly-Tyr ⇌ Glycine + L-Tyrosine in the cytosol. Gly-Try aminopeptidase (EC 3.4.11.2), encoded by (MFLA_RS07845 and MFLA_RS00565) or MFLA_RS01145 or MFLA_RS06335.
- H2O + Gly-Gln ⇌ Glycine + L-Glutamine in the cytosol. aminopeptidase (EC 3.4.13.18), encoded by (MFLA_RS07845 and MFLA_RS00565) or MFLA_RS01145 or MFLA_RS06335.
- H2O + Gly-Cys ⇌ Glycine + L-Cysteine in the cytosol. Gly-Cys aminopeptidase (EC 3.4.11.2), encoded by (MFLA_RS07845 and MFLA_RS00565) or MFLA_RS01145 or MFLA_RS06335.
- H2O + gly-glu-L ⇌ L-Glutamate + Glycine in the cytosol. methionyl aminopeptidase, encoded by (MFLA_RS07845 and MFLA_RS00565) or MFLA_RS01145 or MFLA_RS06335.
- ATP + L-Glutamate + 10-Formyltetrahydrofolate → ADP + Phosphate + H+ + 10-Formyl-THF-L-glutamate in the cytosol. 10-Formyltetrahydrofolate:L-glutamate ligase (ADP-forming) (EC 6.3.2.12, 6.3.2.17), encoded by MFLA_RS08680.
- H2O + ala-L-glu-L ⇌ L-Glutamate + L-Alanine in the cytosol. methionyl aminopeptidase, encoded by (MFLA_RS07845 and MFLA_RS00565) or MFLA_RS01145 or MFLA_RS06335.
- 2-Oxoglutarate + 4-Hydroxy-L-glutamate ⇌ L-Glutamate + 4-Hydroxy-2-oxoglutarate in the cytosol. 4-Hydroxy-L-glutamate:2-oxoglutarate aminotransferase (EC 2.6.1.23), encoded by MFLA_RS02895 and MFLA_RS06745.
- H2O + ala-L-Thr-L ⇌ L-Alanine + L-Threonine in the cytosol. methionyl aminopeptidase, encoded by (MFLA_RS07845 and MFLA_RS00565) or MFLA_RS01145 or MFLA_RS06335.
- H2O + Ala-Gln ⇌ L-Alanine + L-Glutamine in the cytosol. aminopeptidase (EC 3.4.13.18), encoded by (MFLA_RS07845 and MFLA_RS00565) or MFLA_RS01145 or MFLA_RS06335.
- H2O + ala-L-asp-L ⇌ L-Alanine + L-Aspartate in the cytosol. aminopeptidase (EC 3.4.13.18), encoded by (MFLA_RS07845 and MFLA_RS00565) or MFLA_RS01145 or MFLA_RS06335.
- H2O + Ala-His ⇌ L-Alanine + L-Histidine in the cytosol. aminopeptidase (EC 3.4.13.18), encoded by (MFLA_RS07845 and MFLA_RS00565) or MFLA_RS01145 or MFLA_RS06335.
- H2O + H+ + met-L-ala-L ⇌ L-Alanine + L-Methionine in the cytosol. methionyl aminopeptidase, encoded by (MFLA_RS07845 and MFLA_RS00565) or MFLA_RS01145 or MFLA_RS06335.
- H2O + Gly-Met ⇌ Glycine + L-Methionine in the cytosol. aminopeptidase (EC 3.4.13.18), encoded by (MFLA_RS07845 and MFLA_RS00565) or MFLA_RS01145 or MFLA_RS06335.
- H2O + Gly-Leu ⇌ Glycine + L-Leucine in the cytosol. Gly-Leu aminopeptidase (EC 3.4.11.2), encoded by (MFLA_RS07845 and MFLA_RS00565) or MFLA_RS01145 or MFLA_RS06335.
- H2O + gly-asn-L ⇌ Glycine + L-Asparagine in the cytosol. methionyl aminopeptidase, encoded by (MFLA_RS07845 and MFLA_RS00565) or MFLA_RS01145 or MFLA_RS06335.
- S-Adenosyl-homocysteine + H+ + 5-Methyltetrahydropteroyltri-L-glutamate ⇌ S-Adenosyl-L-methionine + Tetrahydropteroyltri-L-glutamate in the cytosol. Methyltransferase (EC 2.1.1.-), encoded by MFLA_RS13105.
- S-Adenosyl-L-methionine + Putrescine → CO2 + 5-Methylthioadenosine + Spermidine in the cytosol. Spermidine synthase, no gene assigned.
- H+ + 5-Methylthioadenosine + L-Homoserine → H2O + S-Adenosyl-L-methionine in the cytosol. S-Adenosyl-L-methionine hydrolase (EC 3.3.1.2), no gene assigned.
- Malonyl-acyl-carrierprotein- + 4-methyl-pentanoyl-ACP → CO2 + ACP + 6-methyl-3-oxo-heptanoyl-ACP in the cytosol. 4-methyl-pentanoyl-ACP:malonyl-[acyl-carrier-protein] C-acyltransferase (decarboxylating) (EC 2.3.1.0), encoded by MFLA_RS07705 and MFLA_RS07725 and MFLA_RS13455.
- NADPH + H+ + 6-methyl-3-oxo-heptanoyl-ACP ⇌ NADP + 6-methyl-3-hydroxy-heptanoyl-ACP in the cytosol. 6-methyl-3-oxo-heptanoyl-ACP:NADP+ oxidoreductase (EC 1.1.1.0), encoded by MFLA_RS07715 and MFLA_RS09125.
- NAD + TTP ⇌ NADP + H+ + dTDP in the cytosol. NAD kinase (dTTP) (EC 2.7.1.23), encoded by MFLA_RS03955.
- H2O + gly-pro-L → Glycine + L-Proline in the cytosol. methionyl aminopeptidase, encoded by (MFLA_RS07845 and MFLA_RS00565) or MFLA_RS01145 or MFLA_RS06335.
- O2 + 2 2-Methylbutyryl-CoA → 2 H2O + 2 Tiglyl-CoA in the cytosol. (S)-2-methylbutanoyl-CoA:oxygen 2,3-oxidoreductase (EC 1.3.99.2), encoded by MFLA_RS11120.
- Malonyl-acyl-carrierprotein- + 6-methyl-heptanoyl-ACP → CO2 + ACP + 8-methyl-3-oxo-nonanoyl-ACP in the cytosol. 6-methyl-heptanoyl-ACP:malonyl-[acyl-carrier-protein] C-acyltransferase (decarboxylating) (EC 2.3.1.0), encoded by MFLA_RS07725 and MFLA_RS13455 and MFLA_RS07705.
- NADPH + H+ + 8-methyl-3-oxo-nonanoyl-ACP ⇌ NADP + 8-methyl-3-hydroxy-nonanoyl-ACP in the cytosol. 8-methyl-3-oxo-nonanoyl-ACP:NADP+ oxidoreductase (EC 1.1.1.0), encoded by MFLA_RS07715 and MFLA_RS09125.
- ATP + H2CO3 + AIR → ADP + Phosphate + H+ + 5'-Phosphoribosyl-4-carboxy-5-aminoimidazole in the cytosol. NCAIR synthetase and NCAIR mutase, encoded by MFLA_RS11325 and MFLA_RS11320.
- O2 + FMNH2 + hexanesulfonate → H2O + FMN + H+ + Sulfite + hexanal in the cytosol. FMN-dependent monooxygenase (hexanesulfonate), encoded by MFLA_RS07865 and MFLA_RS07860.
- H2O + AIR ⇌ 0.5 O2 + Phosphate + H+ + Glycolaldehyde + Toxopyrimidine in the cytosol. 4-amino-5-hydroxymethyl-2-methylpyrimidine synthetase, encoded by MFLA_RS12905.
- Acetyl-CoA + Carboxybiotin-carboxyl-carrier protein → Malonyl-CoA + Holo-[carboxylase] in the cytosol. Acetyl-CoA:carbon-dioxide ligase (ADP-forming) (EC 6.4.1.2), encoded by MFLA_RS08685 and MFLA_RS06385.
- H+ + dATP + GMP ⇌ GDP + dADP in the cytosol. guanylate kinase (GMP:dATP), encoded by MFLA_RS00235.
- → RNA transcription in the cytosol. RNA transcription, encoded by MFLA_RS11535 and MFLA_RS07105 and MFLA_RS01425 and MFLA_RS01575 and MFLA_RS05160 and MFLA_RS11865 and MFLA_RS00350 and MFLA_RS01420 and MFLA_RS11915 and MFLA_RS04430 and MFLA_RS14085.
- O2 + 4 H+ + 4 Cytochrome c2+ ⇌ 2 H2O + 4 Cytochrome c3+ in the cytosol. Ferrocytochrome-c:oxygen oxidoreductase (EC 1.7.2.1, 1.9.3.1), encoded by MFLA_RS07420 or MFLA_RS03225 or MFLA_RS07415 or (MFLA_RS07335 and MFLA_RS03220) or (MFLA_RS07340 and MFLA_RS03215) or (MFLA_RS07410 and MFLA_RS07425).
- H2O + NAD + Aminoacetaldehyde → NADH + Glycine + 2 H+ in the cytosol. aldehyde dehydrogenase (aminoacetaldehyde, NAD), encoded by MFLA_RS10185.
- H2O + Ala-Leu → L-Alanine + L-Leucine in the cytosol. aminopeptidase (EC 3.4.13.18), encoded by (MFLA_RS07845 and MFLA_RS00565) or MFLA_RS01145 or MFLA_RS06335.
- O2 + 2-Octaprenyl-6-methoxyphenol → H2O + 2-Octaprenyl-6-methoxy-1,4-benzoquinone in the cytosol. 2-octaprenyl-6-methoxyphenol hydroxylase, encoded by MFLA_RS10975.
- → Protein biosynthesis in the cytosol. Protein biosynthesis, encoded by MFLA_RS00970 and MFLA_RS01430 and MFLA_RS01410 and MFLA_RS10220 and MFLA_RS11290 and MFLA_RS10230 and MFLA_RS03290 and MFLA_RS11880 and MFLA_RS01475 and MFLA_RS01550 and MFLA_RS07840 and MFLA_RS13620 and MFLA_RS01615 and MFLA_RS01465 and MFLA_RS12705 and MFLA_RS00270 and MFLA_RS11910 and MFLA_RS12695 and MFLA_RS01435 and MFLA_RS01565 and MFLA_RS01470 and MFLA_RS08150 and MFLA_RS05450 and MFLA_RS01515 and MFLA_RS08295 and MFLA_RS04075 and MFLA_RS11305 and MFLA_RS01540 and MFLA_RS10215 and MFLA_RS01510 and MFLA_RS11705 and MFLA_RS01525 and MFLA_RS04720 and MFLA_RS02915 and MFLA_RS01610 and MFLA_RS01405 and MFLA_RS10210 and MFLA_RS06390 and MFLA_RS01545 and MFLA_RS05825 and MFLA_RS01455 and MFLA_RS03285 and MFLA_RS01535 and MFLA_RS01480 and MFLA_RS01500 and MFLA_RS01505 and MFLA_RS01490 and MFLA_RS00275 and MFLA_RS01580 and MFLA_RS06780 and MFLA_RS11340 and MFLA_RS01485 and MFLA_RS06790 and MFLA_RS00485 and MFLA_RS06795 and MFLA_RS05215 and MFLA_RS02555 and MFLA_RS05775 and MFLA_RS01530 and MFLA_RS11345 and MFLA_RS01450 and MFLA_RS01520 and MFLA_RS01570 and MFLA_RS01460 and MFLA_RS10205 and MFLA_RS01495 and MFLA_RS00315 and MFLA_RS11025 and MFLA_RS12700 and MFLA_RS04485 and MFLA_RS07735 and MFLA_RS14090 and MFLA_RS01415 and MFLA_RS06595 and MFLA_RS12175 and MFLA_RS00370.
- Malonyl-acyl-carrierprotein- + 12-methyl-tridecanoyl-ACP → CO2 + ACP + 14-methyl-3-oxo-pentadecanoyl-ACP in the cytosol. 12-methyl-tridecanoyl-ACP:malonyl-[acyl-carrier-protein] C-acyltransferase (decarboxylating) (EC 2.3.1.0), encoded by MFLA_RS07725 and MFLA_RS13455 and MFLA_RS07705.
- NADPH + H+ + 14-methyl-3-oxo-pentadecanoyl-ACP ⇌ NADP + 14-methyl-3-hydroxy-pentadecanoyl-ACP in the cytosol. 14-methyl-3-oxo-pentadecanoyl-ACP:NADP+ oxidoreductase (EC 1.1.1.0), encoded by MFLA_RS07715 and MFLA_RS09125.
- H2O + Adenosine 3-5-bisphosphate → Phosphate + AMP in the cytosol. Adenosine 3',5'-bisphosphate 3'-phosphohydrolase (EC 3.1.3.7), encoded by MFLA_RS07185.
- O2 + FMNH2 + butanesulfonate → H2O + FMN + H+ + Sulfite + Butanal in the cytosol. FMNH2-dependent monooxygenase (butanesulfonate) (EC 1.14.14.5), encoded by MFLA_RS07865 and MFLA_RS07860.
- ATP + D-Fructose ⇌ ADP + H+ + D-fructose-6-phosphate in the cytosol. ATP:D-fructose 6-phosphotransferase (EC 2.7.1.1, 2.7.1.4), encoded by MFLA_RS13290.
- D-mannose-6-phosphate ⇌ D-fructose-6-phosphate in the cytosol. D-mannose-6-phosphate aldose-ketose-isomerase (EC 5.3.1.8), encoded by MFLA_RS10275.
- D-glucose-6-phosphate ⇌ D-fructose-6-phosphate in the cytosol. D-glucose-6-phosphate aldose-ketose-isomerase (EC 5.3.1.9), encoded by MFLA_RS06775.
- ALCTT ⇌ 2-Oxo-3-hydroxyisovalerate in the cytosol. 2-Acetolactate methylmutase (EC 5.4.99.3), encoded by MFLA_RS10855.
- hexadecanoyl-acp + Malonyl-acyl-carrierprotein- → CO2 + ACP + 3-Oxooctodecanoyl-ACP in the cytosol. 3-Oxooctodecanoyl-ACP:malonyl-[acyl-carrier-protein] C-acyltransferase (decarboxylating) (EC 2.3.1.0), encoded by MFLA_RS07705 and MFLA_RS07725 and MFLA_RS13455.
- NADPH + H+ + 3-Oxooctodecanoyl-ACP ⇌ NADP + 3-Hydroxyoctodecanoyl-ACP in the cytosol. 3-Hydroxyoctodecanoyl-ACP:NADP+ oxidoreductase (EC 1.1.1.0), encoded by MFLA_RS07715 and MFLA_RS09125.
- H2O + 5-Hydroxyisourate → CO2 + H+ + (R)-Allantoin in the cytosol. rxn04132, no gene assigned.
- H+ + Malonate → CO2 + Acetate in the cytosol. malonate carboxy-lyase (biotin-independent/biotin-dependent) (EC 4.1.1.88, 4.1.1.89), encoded by MFLA_RS08485.
- H2O + Glycerone-phosphate → Phosphate + Glycerone in the cytosol. Glycerone phosphate phosphohydrolase (alkaline optimum) (EC 3.1.3.1, 3.1.3.2), encoded by MFLA_RS12390 and MFLA_RS02315 and MFLA_RS06170.
- H+ + Glycerol-3-phosphate + Palmitoyl-CoA → CoA + 1-hexadecanoyl-sn-glycerol 3-phosphate in the cytosol. glycerol-3-phosphate: acyl-coa acyltransferase (16:0) (EC 2.3.1.15), encoded by MFLA_RS11890 and MFLA_RS07730.
- Palmitoyl-CoA + 1-hexadecanoyl-sn-glycerol 3-phosphate → CoA + 1,2-dihexadecanoyl-sn-glycerol 3-phosphate in the cytosol. palmitoyl-1-acylglycerol-3-phosphate O-acyltransferase (EC 2.3.1.51), encoded by MFLA_RS03275.
- 4a-Hydroxytetrahydrobiopterin ⇌ H2O + Dihydrobiopterin in the cytosol. 4a-hydroxytetrahydrobiopterin hydro-lyase (EC 4.2.1.96), encoded by MFLA_RS08435.
- NAD + Dihydrolipoamide ⇌ NADH + H+ + Lipoamide in the cytosol. Dihydrolipoamide:NAD+ oxidoreductase (EC 1.8.1.4), encoded by MFLA_RS10600.
- H2O + NAD + Formylmethanofuran → NADH + CO2 + Methanofuran in the cytosol. Formylmethanofuran:(NAD) oxidoreductase (EC 1.2.99.5), encoded by MFLA_RS08530 and MFLA_RS08515 and MFLA_RS08520.
- Phosphate + Glycogen ⇌ Glucose-1-phosphate + glycogen(n-1) in the cytosol. 1,4-alpha-glucan-branching enzyme, encoded by MFLA_RS04510 and MFLA_RS05240.
- Pyrroloquinoline-quinone + Methanol → Formaldehyde + PQQH2 in the cytosol. rxn00847 (EC 1.1.99.8), encoded by MFLA_RS11820 and MFLA_RS10435 and MFLA_RS08800 and MFLA_RS01770 and MFLA_RS07430.
- H2O + 5-Hydroxyisourate → CO2 + H+ + Allantoin in the cytosol. rxn04133, no gene assigned.
- H2O + Acetamide → NH3 + Acetate in the cytosol. Acetamide amidohydrolase (EC 3.5.1.4), encoded by MFLA_RS02380.
- Malonyl-acyl-carrierprotein- + 8-methyl-nonanoyl-ACP → CO2 + ACP + 10-methyl-3-oxo-undecanoyl-ACP in the cytosol. 8-methyl-nonanoyl-ACP:malonyl-[acyl-carrier-protein] C-acyltransferase (decarboxylating) (EC 2.3.1.0), encoded by MFLA_RS07705 and MFLA_RS07725 and MFLA_RS13455.
- NADPH + H+ + 10-methyl-3-oxo-undecanoyl-ACP ⇌ NADP + 10-methyl-3-hydroxy-undecanoyl-ACP in the cytosol. 10-methyl-3-oxo-undecanoyl-ACP:NADP+ oxidoreductase (EC 1.1.1.0), encoded by MFLA_RS07715 and MFLA_RS09125.
- NADP + Protein dithiol ⇌ NADPH + H+ + Protein disulfide in the cytosol. protein-dithiol:NADP+ oxidoreductase (EC 1.8.1.8), encoded by MFLA_RS00135.
- O2 + 2 Isobutyryl-CoA → 2 H2O + 2 Methacrylyl-CoA in the cytosol. 2-Methylpropanoyl-CoA:oxygen 2,3-oxidoreductase (EC 1.3.99.2), encoded by MFLA_RS11120.
- H2O + Methanamine → NH3 + Formaldehyde + 2 H+ in the cytosol. Methylamine:(acceptor) oxidoreductase (deaminating) (EC 1.4.99.3), encoded by MFLA_RS02815.
- Malonyl-acyl-carrierprotein- + 10-methyl-undecanoyl-ACP → CO2 + ACP + 12-methyl-3-oxo-tridecanoyl-ACP in the cytosol. 10-methyl-undecanoyl-ACP:malonyl-[acyl-carrier-protein] C-acyltransferase (decarboxylating) (EC 2.3.1.0), encoded by MFLA_RS07725 and MFLA_RS13455 and MFLA_RS07705.
- NADPH + H+ + 12-methyl-3-oxo-tridecanoyl-ACP ⇌ NADP + 12-methyl-3-hydroxy-tridecanoyl-ACP in the cytosol. 12-methyl-3-oxo-tridecanoyl-ACP:NADP+ oxidoreductase (EC 1.1.1.0), encoded by MFLA_RS07715 and MFLA_RS09125.
- 2-Oxoglutarate + H+ + Isochorismate → CO2 + Pyruvate + SHCHC in the cytosol. menaquinone biosynthesis protein-related (EC 2.5.1.64, 4.1.1.71, 4.1.3.-), no gene assigned.
- TPP + ALCTT ⇌ Pyruvate + 2-Hydroxyethyl-ThPP in the cytosol. 2-Acetolactate pyruvate-lyase (carboxylating) (EC 2.2.1.6), encoded by MFLA_RS10845 and MFLA_RS10850.
- 2-Oxobutyrate + 2-Hydroxyethyl-ThPP ⇌ TPP + 2-Aceto-2-hydroxybutanoate in the cytosol. (S)-2-Aceto-2-hydroxybutanoate pyruvate-lyase (carboxylating) (EC 2.2.1.6), encoded by MFLA_RS10850 and MFLA_RS10845.
- H2O + trdox + Peptide-L-methionine ⇌ trdrd + Peptide-L-methionine (R)-S-oxide in the cytosol. peptide-methionine:thioredoxin-disulfide S-oxidoreductase (EC 1.8.4.12), encoded by MFLA_RS00070.
- H2O2 + trdrd → 2 H2O + trdox in the cytosol. hydrogen peroxide reductase (thioredoxin) (EC 1.11.1.-), encoded by MFLA_RS09350 and MFLA_RS11695 and MFLA_RS09740 and MFLA_RS05935 and MFLA_RS06055.